Pathway: Phenylalanine metabolism - Corynebacterium breve
KEGG pathway cbre00360
Organism: Corynebacterium breve (Prokaryotes > Bacteria > Actinomycetota > Corynebacterium)
Genes are placed on KEGG's reference pathway by orthology. The organism may not use every step.
Class: Metabolism > Amino acid metabolism

Reactions:
trans-Cinnamate => cis-3-(3-Carboxyethenyl)-3,5-cyclohexadiene-1,2-diol. trans-Cinnamate + Oxygen + NADH + H+ <=> cis-3-(3-Carboxyethenyl)-3,5-cyclohexadiene-1,2-diol + NAD+ (R06783, EC 1.14.12.19). Catalysed by 3-phenylpropionate/trans-cinnamate dioxygenase ferredoxin component: QP027_11325.
(3S)-3-Hydroxyadipyl-CoA => 3-Oxoadipyl-CoA. (3S)-3-Hydroxyadipyl-CoA + NAD+ <=> 3-Oxoadipyl-CoA + NADH + H+ (R06941, EC 1.1.1.157). Catalysed by 3-hydroxybutyryl-CoA dehydrogenase: QP027_10985.
Phenylpropanoate => cis-3-(Carboxy-ethyl)-3,5-cyclo-hexadiene-1,2-diol. Phenylpropanoate + Oxygen + NADH + H+ <=> cis-3-(Carboxy-ethyl)-3,5-cyclo-hexadiene-1,2-diol + NAD+ (R06782, EC 1.14.12.19). Catalysed by 3-phenylpropionate/trans-cinnamate dioxygenase ferredoxin component: QP027_11325.
Phenylpyruvate <=> L-Phenylalanine. L-Phenylalanine + 2-Oxoglutarate <=> Phenylpyruvate + L-Glutamate (R00694, EC 2.6.1.9). Catalysed by histidinol-phosphate aminotransferase: QP027_00315, QP027_07275.
D-Phenylalanine => Phenylpyruvate. D-Phenylalanine + H2O + Quinone <=> Phenylpyruvate + Ammonia + Hydroquinone (R01374, EC 1.4.5.1). Catalysed by D-amino-acid dehydrogenase: QP027_06415.
